Pathway: Phenylalanine, tyrosine and tryptophan biosynthesis - Hankyongella ginsenosidimutans
KEGG pathway hgn00400
Organism: Hankyongella ginsenosidimutans (Prokaryotes > Bacteria > Alphaproteobacteria > Hankyongella)
Genes are placed on KEGG's reference pathway by orthology. The organism may not use every step.
Only part of this genome's gene assignments is listed here.
Class: Metabolism > Amino acid metabolism

[Reactions]
- 3-Dehydroquinate <=> 3-Dehydroshikimate. 3-Dehydroquinate <=> 3-Dehydroshikimate + H2O (R03084, EC 4.2.1.10). Catalysed by 3-dehydroquinate dehydratase II: aroQ (E6W36_11110).
- 3-Dehydroshikimate <=> Shikimate. Shikimate + NADP+ <=> 3-Dehydroshikimate + NADPH + H+ (R02413, EC 1.1.1.25). Catalysed by shikimate dehydrogenase: aroE (E6W36_06875).
- Chorismate => Anthranilate. Chorismate + Ammonia <=> Anthranilate + Pyruvate + H2O (R00985, EC 4.1.3.27). Catalysed by anthranilate synthase component I: trpE (E6W36_13555).
- Chorismate => Anthranilate. Chorismate + L-Glutamine <=> Anthranilate + Pyruvate + L-Glutamate (R00986, EC 4.1.3.27). Catalysed by anthranilate synthase component I: trpE.
- Anthranilate <=> N-(5-Phospho-D-ribosyl)anthranilate. N-(5-Phospho-D-ribosyl)anthranilate + Diphosphate <=> Anthranilate + 5-Phospho-alpha-D-ribose 1-diphosphate (R01073, EC 2.4.2.18). Catalysed by anthranilate phosphoribosyltransferase: trpD (E6W36_13540).
